Pathway: Pentose phosphate pathway - Candidatus Zinderia insecticola
KEGG pathway zin00030
Organism: Candidatus Zinderia insecticola (Prokaryotes > Bacteria > Betaproteobacteria > Zinderia)
Genes are placed on KEGG's reference pathway by orthology. The organism may not use every step.
Only part of this genome's gene assignments is listed here.
Class: Metabolism > Carbohydrate metabolism

The pentose phosphate pathway is a process of glucose turnover that produces NADPH as reducing equivalents and pentoses as essential parts of nucleotides. There are two different phases in the pathway. One is irreversible oxidative phase in which glucose-6P is converted to ribulose-5P by oxidative decarboxylation, and NADPH is generated. The other is reversible non-oxidative phase in which phosphorylated sugars are interconverted to generate xylulose-5P, ribulose-5P, and ribose-5P. Phosphoribosyl pyrophosphate (PRPP) formed from ribose-5P is an activated compound used in the biosynthesis of histidine and purine/pyrimidine nucleotides. This pathway map also shows the Entner-Doudoroff pathway where 6-P-gluconate is dehydrated and then cleaved into pyruvate and glyceraldehyde-3P.

## Reactions
- D-Ribose 5-phosphate <=> 5-Phospho-alpha-D-ribose 1-diphosphate. ATP + D-Ribose 5-phosphate <=> AMP + 5-Phospho-alpha-D-ribose 1-diphosphate (R01049, EC 2.7.6.1). Catalysed by ribose-phosphate pyrophosphokinase: prs (ZICARI_034).

## Modules complete in this genome
- PRPP biosynthesis, ribose-5P => PRPP (M00005)
